Homologous recombination - Apilactobacillus kunkeei
KEGG pathway lku03440
Organism: Apilactobacillus kunkeei (Prokaryotes > Bacteria > Bacilli > Apilactobacillus)
Genes are placed on KEGG's reference pathway by orthology. The organism may not use every step.
Class: Genetic Information Processing > Replication and repair

## Genes
  APS55_05765: hypothetical protein [K07462; EC 3.1.-.-]
  APS55_02705: single-stranded DNA-binding protein [K03111]
  APS55_00410: single-stranded DNA-binding protein [K03111]
  APS55_02735: recombinase RecF [K03629]
  APS55_06080: DNA repair protein RecO [K03584]
  APS55_00925: recombination protein RecR [K06187]
  APS55_07435: DNA recombination/repair protein RecA [K03553]
  APS55_06965: DNA polymerase I [K02335; EC 2.7.7.7]
  APS55_07410: ATP-dependent DNA helicase RuvA [K03550]
  APS55_07405: ATP-dependent DNA helicase RuvB [K03551; EC 5.6.2.4]
  APS55_06550: ATP-dependent DNA helicase RecG [K03655; EC 5.6.2.4]
  APS55_05595: exodeoxyribonuclease V subunit alpha [K03581; EC 3.1.11.5]
  APS55_06130: hypothetical protein [K02337; EC 2.7.7.7]
  polC (APS55_05880): DNA polymerase III [K03763; EC 2.7.7.7]
  APS55_02750: DNA polymerase III subunit beta [K02338; EC 2.7.7.7]
  APS55_00935: DNA polymerase III subunit gamma/tau [K02343; EC 2.7.7.7]
  APS55_05700: DNA polymerase III subunit delta [K02340; EC 2.7.7.7]
  APS55_00905: hypothetical protein [K02341; EC 2.7.7.7]
  APS55_00690: DNA polymerase III subunit alpha [K02342; EC 2.7.7.7]
  APS55_06495: primosomal protein N' [K04066; EC 5.6.2.4]
